Pathway: Teichoic acid biosynthesis - Candidatus Liberibacter solanacearum
KEGG pathway lso00552
Organism: Candidatus Liberibacter solanacearum (Prokaryotes > Bacteria > Alphaproteobacteria > Liberibacter)
Genes are placed on KEGG's reference pathway by orthology. The organism may not use every step.
Class: Metabolism > Glycan biosynthesis and metabolism

[Reactions]
di-trans,poly-cis-Undecaprenyl diphosphate => di-trans,poly-cis-Undecaprenyl phosphate. di-trans,poly-cis-Undecaprenyl diphosphate + H2O <=> di-trans,poly-cis-Undecaprenyl phosphate + Orthophosphate (R05627, EC 3.6.1.27). Catalysed by undecaprenyl-diphosphatase: CKC_00215.
